Target: Pah
Organism: Rattus norvegicus (translated from human by orthology)
Evidence: text mining, prediction, high-throughput screens or automatic expansion of pathway diagrams; not curated as such by hand
Identifier: F7FDL3

Text-mined or predicted regulation:
Rps6ka3 acts on Pah [NetworKIN; PMID 17570479]
A6HB98 induces transcription of Pah [ExTRI; PMID 24639079]
Transcription factors without a cited paper, each regulates transcription of Pah: A0A8I5ZMQ8 [PAZAR, ReMap, DoRothEA confidence B]; A6HIJ2 [HOCOMOCO, ReMap, DoRothEA confidence C]; A6IXY6, Arid2, Atf3, Bhlhe40, Hhex, Hoxb7, Ncoa3 [ReMap, DoRothEA confidence D]; A6K7B1 [ENCODE-proximal]; Egr1, Esr1, Foxa1, Gata3, Prdm14, Tfap2c [PAZAR, DoRothEA confidence D]; Ep300, Yy1 [ENCODE-distal]; Hnf4a [ARACNe-GTEx, PAZAR, DoRothEA confidence D]